Carbohydrate-active enzymes of one genome, by CAZy family (locus or protein name [GenBank protein]).
Glycoside Hydrolases (GH) in 28 proteins; GlycosylTransferases (GT) in 16 proteins; Polysaccharide Lyases (PL) in 4 proteins; Carbohydrate Esterases (CE) in 4 proteins; Carbohydrate-Binding Modules (CBM) in 6 proteins

GH1
  ATS73_007905 [WFO18228.1]
  ATS73_007765 [WFO20487.1]
GH2
  ATS73_001865 [WFO19627.1]
  ATS73_016300 [WFO20947.1]
GH3
  ATS73_015985 [WFO20898.1]
  ATS73_005605 [WFO20159.1]
  ATS73_005635 (fragment) [WFO20164.1]
  ATS73_005630 (fragment) [WFO20163.1]
GH9
  ATS73_005650 [WFO20166.1]
GH13
  ATS73_018340 (GtfA) [WFO20716.1]
  ATS73_007285 [WFO20411.1]
  ATS73_007280 [WFO20410.1]
  ATS73_007300 [WFO20414.1]
  ATS73_017215 [WFO21085.1]
  ATS73_011270 [WFO18682.1]
  ATS73_011780 [WFO18753.1]
GH15
  ATS73_007270 [WFO20409.1]
GH16
  ATS73_018300 [WFO20709.1]
GH20
  ATS73_019070 (fragment) [WFO20839.1]
GH31
  ATS73_014265 [WFO19128.1]
GH36
  ATS73_013330 [WFO18986.1]
GH77
  ATS73_017015 (MalQ) [WFO21054.1]
GH166+CE21
  ATS73_002540 [WFO19727.1]
GH171
  ATS73_011720 [WFO18748.1]
GH186
  ATS73_014890 [WFO19213.1]
GHnc
  ATS73_003315 [WFO19839.1]
  ATS73_007785 [WFO20491.1]
GT1
  ATS73_000230 [WFO19384.1]
GT2
  ATS73_000640 (fragment) [WFO19445.1]
  ATS73_005470 [WFO20135.1]
  ATS73_005515 [WFO20144.1]
  ATS73_014885 (MdoH) [WFO19212.1]
GT4
  ATS73_005475 [WFO20136.1]
  ATS73_005555 [WFO20151.1]
  ATS73_005510 [WFO20143.1]
  ATS73_000665 [WFO19447.1]
GT5
  ATS73_016990 [WFO21052.1]
GT19
  ATS73_009230 (LpxB) [WFO20564.1]
GT25
  ATS73_016750 [WFO21015.1]
GT51
  ATS73_010505 (MrcB) [WFO18569.1]
GT121
  ATS73_005490 [WFO20139.1]
GTnc
  ATS73_018220 [WFO20700.1]
  ATS73_005500 [WFO20141.1]
PL6
  ATS73_004230 [WFO20538.1]
  ATS73_004270 [WFO19962.1]
PL7
  ATS73_001800 [WFO19617.1]
PL17
  ATS73_004235 [WFO19955.1]
CE4
  ATS73_018520 (PuuE) [WFO20745.1]
CE9
  ATS73_019055 (NagA) [WFO20838.1]
CE11
  ATS73_001385 (LpxC) [WFO19547.1]
CBM41+CBM48+GH13
  ATS73_015460 [WFO19288.1]
CBM50
  ATS73_002425 [WFO19707.1]
  ATS73_012975 [WFO18925.1]
CBM73
  ATS73_014805 [WFO20594.1]
CBMnc
  ATS73_013460 [WFO19005.1]

The entry described above is Pseudoalteromonas sp. H100.